Riboflavin biosynthesis in Sphingomonas endophytica

Class: Cofactor biosynthesis. Proteins placed by automatic annotation (unreviewed entries).

Sub-pathway: 2-hydroxy-3-oxobutyl phosphate from D-ribulose 5-phosphate
Step 1 of 1: 3,4-dihydroxy-2-butanone-4-phosphate synthase (EC 4.1.99.12). Genes: ribB (NS334_06255, A0A147I5X5)
  D-ribulose 5-phosphate = (2S)-2-hydroxy-3-oxobutyl phosphate + formate + H(+) [RHEA:18457]

Sub-pathway: 5-amino-6-(D-ribitylamino)uracil from GTP
Step 1 of 4: GTP cyclohydrolase II (EC 3.5.4.25). Genes: ribA (NS334_03135, A0A147I8K7)
  GTP + 4 H2O = 2,5-diamino-6-hydroxy-4-(5-phosphoribosylamino)-pyrimidine + formate + 2 phosphate + 3 H(+) [RHEA:23704]
Step 2 of 4: diaminohydroxyphosphoribosylaminopyrimidine deaminase (EC 3.5.4.26); 5-amino-6-(5-phosphoribosylamino)uracil reductase (EC 1.1.1.193). Genes: NS334_06265 (A0A147I609)
  2,5-diamino-6-hydroxy-4-(5-phosphoribosylamino)-pyrimidine + H2O + H(+) = 5-amino-6-(5-phospho-D-ribosylamino)uracil + NH4(+) [RHEA:21868]
  5-amino-6-(5-phospho-D-ribitylamino)uracil + NADP(+) = 5-amino-6-(5-phospho-D-ribosylamino)uracil + NADPH + H(+) [RHEA:17845]

Sub-pathway: riboflavin from 2-hydroxy-3-oxobutyl phosphate and 5-amino-6-(D-ribitylamino)uracil
Step 1 of 2: 6,7-dimethyl-8-ribityllumazine synthase (EC 2.5.1.78). Genes: ribH (NS334_06250, A0A147I661)
  (2S)-2-hydroxy-3-oxobutyl phosphate + 5-amino-6-(D-ribitylamino)uracil = 6,7-dimethyl-8-(1-D-ribityl)lumazine + phosphate + 2 H2O + H(+) [RHEA:26152]
